EMBL GEMs Desulfonatronum thioautotrophicum ASO4 1: Pyrimidine metabolism
Organism: Desulfonatronum thioautotrophicum ASO4 1
3 reactions and 3 genes.
The model file names no subsystems; reactions are grouped by the subsystem or pathway that their identifiers have in BiGG, VMH, KEGG or MetaCyc, so a group may be only a fragment of its pathway.

- DCMP + H+ + H2O ⇌ DUMP + Ammonium in the cytosol. DCMP deaminase (EC 3.5.4.12), encoded by WP_045222559.1.
- H2O + UTP → H+ + Phosphate + UDP in the cytosol. Nucleoside-triphosphatase (UTP) (EC 3.6.1.5), encoded by WP_045222152.1.
- H+ + IDP + Phosphoenolpyruvate → ITP + Pyruvate in the cytosol. Pyruvate kinase(5) (EC 2.7.1.40), encoded by WP_045221673.1.

Genes: WP_045222559.1, WP_045222152.1, WP_045221673.1